Protein homeostasis > ubiquitin-proteasome system > ubiquitin-fold protein conjugation > Cullin-based ubiquitylation complexes > CUL4-DDB1 E3 ubiquitin ligase complexes > substrate adaptor activities > substrate adaptor (ABD1)
Dioscorea dumetorum, MapMan bin assignment (PLAZA 5.0)

Identifier: 19.2.2.8.3.4.2
Parent bin: Protein homeostasis > ubiquitin-proteasome system > ubiquitin-fold protein conjugation > Cullin-based ubiquitylation complexes > CUL4-DDB1 E3 ubiquitin ligase complexes > substrate adaptor activities

Genes assigned to this bin (1):
- DDU407G0240
